Urea cycle in Falsochrobactrum ovis

Class: Nitrogen metabolism. Proteins placed by automatic annotation (unreviewed entries).

Sub-pathway: L-ornithine and urea from L-arginine
Step 1 of 1: arginase (EC 3.5.3.1). Genes: C7374_107105 (A0A364JV49)
  L-arginine + H2O = urea + L-ornithine [RHEA:20569]
